# RNA biosynthesis > transcriptional regulation > bZIP  transcription factor superfamily > transcription factor (HY5)

Organism: Utricularia gibba
Source: MapMan bin assignment (PLAZA 5.0)

Genes assigned to this bin (1):
- unitig_37.g12938

Identifier: 15.5.4.3
Parent bin: RNA biosynthesis > transcriptional regulation > bZIP  transcription factor superfamily
